ECM-receptor interaction - Rhinopithecus roxellana (golden snub-nosed monkey)
KEGG pathway rro04512
Organism: Rhinopithecus roxellana (golden snub-nosed monkey) (Eukaryotes > Animals > Mammals > Primates)
The steps and any description are KEGG's general ones. This genome's genes are matched to them by orthology.
Class: Environmental Information Processing > Signaling molecules and interaction

The extracellular matrix (ECM) consists of a complex mixture of structural and functional macromolecules and serves an important role in tissue and organ morphogenesis and in the maintenance of cell and tissue structure and function. Specific interactions between cells and the ECM are mediated by transmembrane molecules, mainly integrins and perhaps also proteoglycans, CD36, or other cell-surface-associated components. These interactions lead to a direct or indirect control of cellular activities such as adhesion, migration, differentiation, proliferation, and apoptosis. In addition, integrins function as mechanoreceptors and provide a force-transmitting physical link between the ECM and the cytoskeleton. Integrins are a family of glycosylated, heterodimeric transmembrane adhesion receptors that consist of noncovalently bound alpha- and beta-subunits.

Interactions and regulation (reference wiring, genes placed by orthology):
  Key: -> activation, -| inhibition, => induced expression, =| repressed expression, --- binding, -+- dissociation, ..> indirect effect, -/- lost interaction, ... state change.
  COL1A1 group (COL1A1, COL1A2, COL2A1, COL4A6, COL4A5, COL4A3, COL4A4, COL4A1, COL4A2, COL6A3, COL6A5, COL6A2, COL6A1, COL9A2, COL9A3, COL9A1, 104656442 [COL6A], 104675733 [COL6A]) -> the complex of ITGB1 + ITGA1
  LAMC1 group (LAMC1, LAMB1, LAMA2, LAMA1, LAMA5, LAMA4, LAMB2, LAMB3, LAMB4, LAMC2, LAMC3, 104678039 [LAMA3_5]) -> the complex of ITGB1 + ITGA1
  COL1A1 group -> the complex of ITGA2 + ITGB1
  LAMC1 group -> the complex of ITGA2 + ITGB1
  FN1 -> the complex of ITGA8 + ITGB1
  VTN -> the complex of ITGA8 + ITGB1
  TNN group (TNN, TNR, TNC, 104674099 [TN]) -> the complex of ITGA8 + ITGB1
  the complex of NPNT + FREM2/FREM1 + FRAS1 -> the complex of ITGA8 + ITGB1
  VTN -> the complex of ITGAV + ITGB3
  FN1 -> the complex of ITGAV + ITGB3
  VWF -> the complex of ITGAV + ITGB3
  SPP1 -> the complex of ITGAV + ITGB3
  IBSP -> the complex of ITGAV + ITGB3
  DMP1 -> the complex of ITGAV + ITGB3
  MEPE -> the complex of ITGAV + ITGB3
  COL1A1 group -> CD44
  CD44 is linked to Hyaluronic acid via Hyaluronic acid
  FN1 -> CD44
  LAMC1 group -> CD44
  COL1A1 group -> SDC1/SDC4
  FN1 -> SDC1/SDC4
  CHAD -> the complex of ITGA2 + ITGB1
  LAMC1 group -> the complex of ITGA3 + ITGB1
  RELN -> the complex of ITGA3 + ITGB1
  THBS1 group (THBS1, THBS3, THBS4, COMP, THBS2) -> the complex of ITGA3 + ITGB1
  COL1A1 group -> the complex of ITGA3 + ITGB1
  TNN group -> the complex of ITGA9 + ITGB1
  SPP1 -> the complex of ITGA9 + ITGB1
  COL1A1 group -> the complex of ITGA9 + ITGB1
  LAMC1 group -> the complex of ITGA9 + ITGB1
  TNN group -> the complex of ITGAV + ITGB3
  THBS1 group -> the complex of ITGAV + ITGB3
  VTN -> the complex of ITGA2B + ITGB3
  FN1 -> the complex of ITGA2B + ITGB3
  VWF -> the complex of ITGA2B + ITGB3
  THBS1 group -> the complex of ITGA2B + ITGB3
  THBS1 group -> SDC1/SDC4
  TNN group -> SDC1/SDC4
  LAMC1 group -> SV2C/SV2B/SV2A
  FN1 -> the complex of ITGA3 + ITGB1
  FN1 -> the complex of ITGA4 + ITGB1
  SPP1 -> the complex of ITGA4 + ITGB1
  COL1A1 group -> the complex of ITGA10 + ITGB1
  COL1A1 group -> the complex of ITGA11 + ITGB1
  FN1 -> the complex of ITGAV + ITGB1
  VTN -> the complex of ITGAV + ITGB5
  IBSP -> the complex of ITGAV + ITGB5
  SPP1 -> the complex of ITGAV + ITGB5
  FN1 -> the complex of ITGB6 + ITGAV
  THBS1 group -> CD36
  VWF -> the complex of GP9 + GP1BB + GP1BA + GP5
  COL1A1 group -> GP6
  FN1 -> the complex of ITGA5 + ITGB1
  LAMC1 group -> the complex of ITGA6 + ITGB1
  SPP1 -> the complex of ITGAV + ITGB1
  VTN -> the complex of ITGAV + ITGB1
  DSPP -> the complex of ITGAV + ITGB1
  TNN group -> the complex of ITGB6 + ITGAV
  COL1A1 group -> the complex of ITGB8 + ITGAV
  FN1 -> the complex of ITGB8 + ITGAV
  LAMC1 group -> the complex of ITGB8 + ITGAV
  DSPP -> the complex of ITGB6 + ITGAV
  LAMC1 group -> DAG1
  AGRN -> DAG1
  HSPG2 -> DAG1
  THBS1 group -> CD47
  LAMC1 group -> the complex of ITGA7 + ITGB1
  FN1 -> the complex of ITGA4 + ITGB7
  VTN -> the complex of ITGB8 + ITGAV
  LAMC1 group -> the complex of ITGB4 + ITGA6
  HMMR is linked to Hyaluronic acid via Hyaluronic acid

Genes:
  SV2C (104653746): synaptic vesicle glycoprotein 2C isoform X2 [K06258]
  SV2B (104653775): synaptic vesicle glycoprotein 2B [K06258]
  SDC1 (104654307): syndecan-1 [K06257]
  ITGA2B (104654717): integrin alpha-IIb [K06476]
  COL2A1 (104654840): collagen alpha-1(II) chain isoform X1 [K19719]
  COL9A2 (104654892): collagen alpha-2(IX) chain isoform X1 [K08131]
  GP9 (104655275): platelet glycoprotein IX isoform X1 [K06263]
  LAMA2 (104655298): laminin subunit alpha-2 isoform X1 [K05637]
  ITGB5 (104655400): integrin beta-5 [K06588]
  104656442: collagen alpha-4(VI) chain-like isoform X1 [K06238]
  GP1BB (104656682): platelet glycoprotein Ib beta chain isoform X2 [K06262]
  COL6A3 (104658033): collagen alpha-3(VI) chain isoform X4 [K06238]
  CD44 (104658356): CD44 antigen isoform X1 [K06256]
  ITGB8 (104658643): integrin beta-8 [K06591]
  COL4A6 (104658850): collagen alpha-6(IV) chain isoform X1 [K06237]
  THBS3 (104659600): thrombospondin-3 isoform X1 [K04659]
  THBS1 (104659681): thrombospondin-1 [K16857]
  LAMA4 (104659760): laminin subunit alpha-4 isoform X1 [K06241]
  FREM2 (104660445): FRAS1-related extracellular matrix protein 2 [K23380]
  LAMC3 (104660568): laminin subunit gamma-3 [K06247]
  ITGB3 (104662513): integrin beta-3 isoform X1 [K06493]
  ITGA11 (104662593): integrin alpha-11 [K06587]
  GP1BA (104663082): platelet glycoprotein Ib alpha chain [K06261]
  HSPG2 (104663240): basement membrane-specific heparan sulfate proteoglycan core protein [K06255]
  ITGB1 (104663301): integrin beta-1 isoform X1 [K05719]
  LAMA5 (104663822): LOW QUALITY PROTEIN: laminin subunit alpha-5 [K06240]
  COL9A3 (104663835): collagen alpha-3(IX) chain [K08131]
  ITGA8 (104664159): integrin alpha-8 isoform X1 [K06584]
  LAMB3 (104664167): laminin subunit beta-3 [K06244]
  SPP1 (104664613): osteopontin [K06250]
  COL4A5 (104665145): collagen alpha-5(IV) chain isoform X1 [K06237]
  HMMR (104665497): hyaluronan mediated motility receptor isoform X1 [K06267]
  TNN (104665530): tenascin-N isoform X1 [K06252]
  TNR (104665533): tenascin-R isoform X1 [K06252]
  MEPE (104665911): LOW QUALITY PROTEIN: matrix extracellular phosphoglycoprotein [K26442]
  IBSP (104665913): bone sialoprotein 2 [K06253]
  ITGA4 (104666588): integrin alpha-4 [K06483]
  LAMC1 (104666795): laminin subunit gamma-1 [K05635]
  LAMC2 (104666798): laminin subunit gamma-2 [K06246]
  DAG1 (104667323): dystroglycan [K06265]
  COL6A5 (104667404): LOW QUALITY PROTEIN: collagen alpha-5(VI) chain [K06238]
  LAMB2 (104667469): laminin subunit beta-2 [K06243]
  COL6A2 (104667602): collagen alpha-2(VI) chain isoform X1 [K06238]
  COL6A1 (104667603): collagen alpha-1(VI) chain isoform X1 [K06238]
  ITGAV (104667754): integrin alpha-V isoform X2 [K06487]
  NPNT (104668775): nephronectin isoform X4 [K06824]
  COL9A1 (104668793): collagen alpha-1(IX) chain [K08131]
  FN1 (104669238): fibronectin isoform X1 [K05717]
  VTN (104669368): vitronectin [K06251]
  GP5 (104669878): platelet glycoprotein V isoform X1 [K06260]
  LAMA1 (104670221): LOW QUALITY PROTEIN: laminin subunit alpha-1 [K05637]
  ITGA5 (104670562): integrin alpha-5 [K06484]
  ITGB7 (104670606): integrin beta-7 isoform X1 [K06590]
  ITGA10 (104671046): integrin alpha-10 isoform X1 [K06586]
  COL4A3 (104671965): collagen alpha-3(IV) chain [K06237]
  COL4A4 (104671966): collagen alpha-4(IV) chain [K06237]
  LAMB4 (104672365): laminin subunit beta-4 isoform X1 [K06245]
  ITGA2 (104672477): integrin alpha-2 [K06481]
  ITGA9 (104672775): integrin alpha-9 [K06585]
  AGRN (104673225): agrin isoform X1 [K06254]
  ITGA6 (104673514): integrin alpha-6 isoform X1 [K06485]
  RELN (104673554): reelin [K06249; EC 3.4.21.-]
  ITGA7 (104673715): integrin alpha-7 isoform X1 [K06583]
  104674099: tenascin [K06252]
  ITGB6 (104674711): integrin beta-6 isoform X1 [K06589]
  GP6 (104674752): platelet glycoprotein VI [K06264]
  104675733: collagen alpha-6(VI) chain [K06238]
  LAMB1 (104677415): laminin subunit beta-1 isoform X1 [K05636]
  DMP1 (104677955): dentin matrix acidic phosphoprotein 1 isoform X1 [K23328]
  DSPP (104677956): dentin sialophosphoprotein [K23573]
  104678039: laminin, alpha 3/5 [K06240]
  SDC4 (104678848): syndecan-4 isoform X1 [K16338]
  FRAS1 (104679090): LOW QUALITY PROTEIN: extracellular matrix protein FRAS1 [K23379]
  COL4A1 (104679242): collagen alpha-1(IV) chain [K06237]
  COL4A2 (104679243): collagen alpha-2(IV) chain [K06237]
  TNC (104679259): tenascin isoform X1 [K06252]
  VWF (104680130): LOW QUALITY PROTEIN: von Willebrand factor [K03900]
  THBS4 (104680172): thrombospondin-4 [K04659]
  CD36 (104680202): platelet glycoprotein 4 [K06259]
  ITGA1 (104680210): integrin alpha-1 isoform X1 [K06480]
  ITGA3 (104680261): integrin alpha-3 [K06482]
  COL1A1 (104680270): collagen alpha-1(I) chain isoform X1 [K06236]
  CHAD (104680276): chondroadherin [K06248]
  CD47 (104680588): leukocyte surface antigen CD47 isoform X1 [K06266]
  COMP (104680632): cartilage oligomeric matrix protein [K04659]
  SV2A (104681095): synaptic vesicle glycoprotein 2A [K06258]
  ITGB4 (104681299): integrin beta-4 isoform X4 [K06525]
  THBS2 (104681915): thrombospondin-2 [K04659]
  FREM1 (104682643): FRAS1-related extracellular matrix protein 1 isoform X2 [K23380]
  COL1A2 (104682783): collagen alpha-2(I) chain [K06236]

Compounds on the reference map, across all species:
Hyaluronic acid

Related pathways:
  Focal adhesion
